# Protein modification > phosphorylation > protein tyrosine phosphatase (PTP) superfamily > PTP phosphatase (SSU72)

Organism: Cucumis sativus
Source: MapMan bin assignment (MapMan store resource 536)

Genes assigned to this bin (1):
- csav3_1g004910

Identifier: 18.4.24.3
Parent bin: Protein modification > phosphorylation > protein tyrosine phosphatase (PTP) superfamily
